p53 signaling pathway - Chrysemys picta (western painted turtle)
KEGG pathway cpic04115
Organism: Chrysemys picta (western painted turtle) (Eukaryotes > Animals > Reptiles > Testudines)
The steps and any description are KEGG's general ones. This genome's genes are matched to them by orthology.
Class: Cellular Processes > Cell growth and death

p53 activation is induced by a number of stress signals, including DNA damage, oxidative stress and activated oncogenes. The p53 protein is employed as a transcriptional activator of p53-regulated genes. This results in three major outputs; cell cycle arrest, cellular senescence or apoptosis. Other p53-regulated gene functions communicate with adjacent cells, repair the damaged DNA or set up positive and negative feedback loops that enhance or attenuate the functions of the p53 protein and integrate these stress responses with other signal transduction pathways.

## Interactions and regulation (reference wiring, genes placed by orthology)
- Key: -> activation, -| inhibition, => induced expression, =| repressed expression, --- binding, -+- dissociation, ..> indirect effect, -/- lost interaction, ... state change.
- ATM -> CHEK2; TP53 (phosphorylation)
- CHEK2 -> TP53 (phosphorylation)
- TP53 -> MDM2
- TP53 => CDKN1A; SFN; RPRM; GADD45G/GADD45A/GADD45B; GTSE1; FAS; PIDD1; 101944874 [TNFRSF10A_B]/101954090 [TNFRSF10A_B]; BAX; PMAIP1; TP53I3/EI24; SHISA5; PERP/101946049 [PERP]; ZMAT3; SIAH1; IGFBP3; SERPINE1/101946709 [SERPINE1]; ADGRB1; CD82; THBS1; SERPINB5; DDB2; RRM2/RRM2B; SESN3 group (SESN3, SESN1, SESN2, 101953971 [SESN1_3]); PTEN; TSC2; STEAP3; MDM2; COP1; RCHY1; CCNG1/CCNG2; PPM1D; TP73; SIVA1; AIFM2; ZNF385A
- SFN -| the complex of CDK1 + CCNB1/CCNB2
- CDKN1A -| the complex of CDK4/CDK6 + CCND1/CCND3; the complex of CDK2 + CCNE2/CCNE1
- GADD45G/GADD45A/GADD45B -| the complex of CDK1 + CCNB1/CCNB2
- 101944874 [TNFRSF10A_B]/101954090 [TNFRSF10A_B] ..> CASP8/101934828 [CASP8]
- CASP8/101934828 [CASP8] -> CASP3
- SIVA1 -| BCL2L1; BCL2
- BCL2 -| BAX
- BCL2L1 -| BAX
- SIAH1 ..> 101947485 [CYC]
- 101947485 [CYC] -> CASP9
- CASP9 -> CASP3
- IGFBP3 -| IGF1
- ATR -> CHEK1; TP53 (phosphorylation)
- CHEK1 -> TP53 (phosphorylation)
- 101950846 [BBC3] => TP53
- BID ..> 101947485 [CYC]
- APAF1 -> CASP9
- MDM4 -> MDM2
- MDM4 -| TP53
- PPP1R13L -| TP53

## Genes
- ATM (101949002): serine-protein kinase ATM isoform X1 [K04728; EC 2.7.11.1]
- CHEK2 (101952469): serine/threonine-protein kinase Chk2 isoform X5 [K06641; EC 2.7.11.1]
- ATR (101945312): serine/threonine-protein kinase ATR [K06640; EC 2.7.11.1]
- CHEK1 (101933610): serine/threonine-protein kinase Chk1 isoform X1 [K02216; EC 2.7.11.1]
- GORAB (101944334): RAB6-interacting golgin isoform X2 [K19748]
- MDM2 (101936483): E3 ubiquitin-protein ligase Mdm2 isoform X4 [K06643; EC 2.3.2.27]
- MDM4 (101945415): protein Mdm4 isoform X2 [K10127]
- TP53 (101942845): cellular tumor antigen p53 [K04451]
- PPP1R13L (101951333): relA-associated inhibitor isoform X1 [K27356]
- CDKN1A (101938764): cyclin-dependent kinase inhibitor 1 isoform X2 [K06625]
- CCND1 (101943958): G1/S-specific cyclin-D1 [K04503]
- CCND3 (101940970): G1/S-specific cyclin-D3 [K10152]
- CDK4 (101943854): cyclin-dependent kinase 4 isoform X1 [K02089; EC 2.7.11.22]
- CDK6 (122174366): cyclin-dependent kinase 6 [K02091; EC 2.7.11.22]
- CCNE2 (101946480): G1/S-specific cyclin-E2 isoform X1 [K06626]
- CCNE1 (101940805): G1/S-specific cyclin-E1 [K06626]
- CDK2 (101933939): cyclin-dependent kinase 2 [K02206; EC 2.7.11.22]
- SFN (101946868): 14-3-3 protein sigma [K06644]
- RPRM (101944119): protein reprimo [K10128]
- CCNB1 (101931319): G2/mitotic-specific cyclin-B1 [K05868]
- CCNB2 (101949268): G2/mitotic-specific cyclin-B2 isoform X1 [K21770]
- CDK1 (101938813): cyclin-dependent kinase 1 [K02087; EC 2.7.11.22, 2.7.11.23]
- GADD45G (101945778): growth arrest and DNA damage-inducible protein GADD45 gamma [K04402]
- GADD45A (101933443): growth arrest and DNA damage-inducible protein GADD45 alpha [K04402]
- GADD45B (101945211): growth arrest and DNA damage-inducible protein GADD45 beta [K04402]
- GTSE1 (101951391): G2 and S phase-expressed protein 1 isoform X1 [K10129]
- ZNF385A (101947247): zinc finger protein 385A isoform X5 [K26543]
- FAS (101938109): tumor necrosis factor receptor superfamily member 6 [K04390]
- PIDD1 (101931849): p53-induced death domain-containing protein 1 [K10130]
- 101944874: tumor necrosis factor receptor superfamily member 10A [K04722]
- 101954090: tumor necrosis factor receptor superfamily member 6-like isoform X2 [K04722]
- CASP8 (101934006): caspase-8 [K04398; EC 3.4.22.61]
- 101934828: caspase-8-like [K04398; EC 3.4.22.61]
- BID (101936235): BH3-interacting domain death agonist [K04726]
- BAX (101948093): apoptosis regulator BAX [K02159]
- PMAIP1 (101953262): phorbol-12-myristate-13-acetate-induced protein 1 [K10131]
- 101950846: uncharacterized protein LOC101950846 [K10132]
- SIVA1 (101944421): apoptosis regulatory protein Siva [K22744]
- BCL2L1 (101950816): bcl-2-like protein 1 [K04570]
- BCL2 (101937209): apoptosis regulator Bcl-2 isoform X1 [K02161]
- TP53I3 (101941770): quinone oxidoreductase PIG3 [K10133; EC 1.6.5.5]
- EI24 (101933066): etoposide-induced protein 2.4 homolog isoform X1 [K10134]
- SHISA5 (101952900): protein shisa-5 isoform X1 [K10135]
- 101946049: p53 apoptosis effector related to PMP-22-like [K10136]
- PERP (101946342): p53 apoptosis effector related to PMP-22 [K10136]
- ZMAT3 (101934741): zinc finger matrin-type protein 3 [K10137]
- SIAH1 (101953883): E3 ubiquitin-protein ligase SIAH1 isoform X1 [K04506; EC 2.3.2.27]
- 101947485: cytochrome c [K08738]
- APAF1 (101942057): apoptotic protease-activating factor 1 isoform X1 [K02084]
- CASP9 (101944555): LOW QUALITY PROTEIN: caspase-9 [K04399; EC 3.4.22.62]
- CASP3 (101948246): caspase-3 isoform X1 [K02187; EC 3.4.22.56]
- AIFM2 (101951913): ferroptosis suppressor protein 1 isoform X1 [K22745]
- IGFBP3 (101934995): insulin-like growth factor-binding protein 3 [K10138]
- IGF1 (101939474): insulin-like growth factor I [K05459]
- 101946709: plasminogen activator inhibitor 1-like [K03982]
- SERPINE1 (101950595): plasminogen activator inhibitor 1 [K03982]
- ADGRB1 (101949301): adhesion G protein-coupled receptor B1 isoform X1 [K04596]
- CD82 (101948508): CD82 antigen [K06509]
- THBS1 (101940307): thrombospondin-1 [K16857]
- SERPINB5 (101934427): serpin B5 [K10139]
- DDB2 (101941863): DNA damage-binding protein 2 isoform X1 [K10140]
- RRM2 (101935883): ribonucleoside-diphosphate reductase subunit M2 [K10808; EC 1.17.4.1]
- RRM2B (101930869): ribonucleoside-diphosphate reductase subunit M2 B [K10808; EC 1.17.4.1]
- SESN3 (101953575): sestrin-3 isoform X2 [K10141]
- 101953971: sestrin-3-like isoform X1 [K10141]
- SESN1 (101939996): sestrin-1 isoform X1 [K10141]
- SESN2 (101935223): sestrin-2 isoform X1 [K20394]
- PTEN (101934509): phosphatidylinositol 3,4,5-trisphosphate 3-phosphatase and dual-specificity protein phosphatase PTEN [K01110; EC 3.1.3.16, 3.1.3.48, 3.1.3.67]
- TSC2 (101934665): tuberin isoform X4 [K07207]
- STEAP3 (101935674): metalloreductase STEAP3 isoform X1 [K10142; EC 1.16.1.-]
- COP1 (101948330): E3 ubiquitin-protein ligase COP1 isoform X1 [K10143; EC 2.3.2.27]
- RCHY1 (101933653): RING finger and CHY zinc finger domain-containing protein 1 [K10144; EC 2.3.2.27]
- CCNG1 (101941772): cyclin-G1 [K10145]
- CCNG2 (101941956): cyclin-G2 isoform X1 [K10146]
- PPM1D (101932979): protein phosphatase 1D [K10147; EC 3.1.3.16]
- TP73 (101939660): tumor protein p73 isoform X2 [K10148]

## Related pathways
- Cell cycle; Apoptosis; Cellular senescence
